Siroheme biosynthesis in Klenkia taihuensis

Class: Porphyrin-containing compound metabolism. Proteins placed by automatic annotation (unreviewed entries).

Sub-pathway: sirohydrochlorin from precorrin-2
Step 1 of 1: precorrin-2 dehydrogenase (EC 1.3.1.76). Genes: SAMN05661030_2084 (A0A1I1NEQ5)
  precorrin-2 + NAD(+) = sirohydrochlorin + NADH + 2 H(+) [RHEA:15613]
